Organism: Capra hircus. Proteins placed by automatic annotation (unreviewed entries).

Sub-pathway: L-alanine and anthranilate from L-kynurenine
Step 1 of 1: kynureninase (EC 3.7.1.3). Genes: KYNU (A0A452G451)
  3-hydroxy-L-kynurenine + H2O = 3-hydroxyanthranilate + L-alanine + H(+) [RHEA:25143]
  L-kynurenine + H2O = anthranilate + L-alanine + H(+) [RHEA:16813]

Sub-pathway: kynurenate from L-kynurenine
Step 1 of 2: kynurenine--oxoglutarate transaminase (EC 2.6.1.7); cysteine-S-conjugate beta-lyase (EC 4.4.1.13); kynurenine--glyoxylate transaminase (EC 2.6.1.63). Genes: KYAT3 (A0A452FC56)
  L-kynurenine + 2-oxoglutarate = kynurenate + L-glutamate + H2O [RHEA:65560]
  an S-substituted L-cysteine + H2O = a thiol + pyruvate + NH4(+) [RHEA:18121]
  L-kynurenine + glyoxylate = kynurenate + glycine + H2O [RHEA:65896]
  3-hydroxy-L-kynurenine + glyoxylate = xanthurenate + glycine + H2O [RHEA:65900]

Pathway: L-kynurenine degradation (amino-acid degradation) in Capra hircus.
